Archaeal ribosomal proteins in Listeria innocua Clip11262

Genome GCF_000195795.1 (Bacilli); 1 of 33 orthologous groups present.

- Rpl7Ae, Ribosomal protein L7Ae (RNA K-turn-binding protein) (COG1358): LIN_RS06950 (WP_003762050.1, 99 aa)
Not found in this genome: RPP1A (COG2058), RPL13 (COG4352), RPL14A (COG2163), RPL15A (COG1632), RPL18A (COG1727), RPL19A (COG2147), RPL20A (COG2157), RPL21A (COG2139), RPL24A (COG2075), RPL30E (COG1911), RPL31A (COG2097), Rpl32e (COG1717), RPL34A (COG2174), Rpl35A (COG2451), RPL43A (COG1997), RPL37A (COG2126), RPL39 (COG2167), RPL40A (COG1552), RPL42A (COG1631), RPS3A (COG1890), RPS4A (COG1471), RPS6A (COG2125), RPS8A (COG2007), RPS17A (COG1383), RPS19A (COG2238), RPS24A (COG2004), RPS25 (COG4901), RPS26B (COG4830), RPS27ae (COG1998), RPS27A (COG2051), RPS28A (COG2053), RPS30 (COG4919)
